# Sulfur relay system - Vreelandella sp. SM1641
KEGG pathway vrs04122
Organism: Vreelandella sp. SM1641 (Prokaryotes > Bacteria > other Gammaproteobacteria > Vreelandella)
Derived from the reference map by orthology, which does not show that the pathway is active here.
Class: Genetic Information Processing > Folding, sorting and degradation

Ubiquitin and ubiquitin-like proteins (Ubls) are signalling messengers that control many cellular functions, such as cell proliferation, apoptosis, and DNA repair. It is suggested that Ub-protein modification evolved from prokaryotic sulfurtransfer systems. Molybdenum cofactor (Moco) and thiamin are sulfur-containing cofactors whose biosynthesis includes a key sulfur transfer step that uses unique sulfur carrier proteins, MoaD and ThiS. Ubiquitin, MoaD, and ThiS are all structurally related proteins whose C-termini are activated through adenylation by homologous E1-like enzymes. s2T biosynthesis may share similar chemistry with Moco and thiamin synthesis. In Saccharomyces cerevisiae, Urm1 and Uba4 function as part of a ubl protein conjugation system, though they have sequence homology to bacterial sulfur-transfer enzymes and the ability to function in sulfur transfer.

Interactions and regulation (reference wiring, genes placed by orthology):
- V8F66_03085 [iscS] activates V8F66_08035 [TST]/V8F66_15925 [TST].
- V8F66_03085 [iscS] activates tusA/V8F66_16720 [tusA].
- tusA/V8F66_16720 [tusA] activates tusD.
- tusD activates tusC and V8F66_10900 [tusE].
- V8F66_10900 [tusE] activates mnmA by binding.
- V8F66_03085 [iscS] activates moeB.
- tusB activates tusC.

Genes:
- V8F66_03085: aminotransferase class V-fold PLP-dependent enzyme [K04487; EC 2.8.1.7]
- V8F66_08035: sulfurtransferase [K01011; EC 2.8.1.1, 2.8.1.2]
- V8F66_15925: sulfurtransferase [K01011; EC 2.8.1.1, 2.8.1.2]
- tusA (V8F66_13125): (GenBank) sulfurtransferase TusA [K04085; EC 2.8.1.-]
- V8F66_16720: sulfurtransferase TusA family protein [K04085; EC 2.8.1.-]
- tusB (V8F66_10905): (GenBank) sulfurtransferase complex subunit TusB [K07237]
- tusC (V8F66_10910): (GenBank) sulfurtransferase complex subunit TusC [K07236]
- tusD (V8F66_10915): (GenBank) sulfurtransferase complex subunit TusD [K07235; EC 2.8.1.-]
- V8F66_10900: TusE/DsrC/DsvC family sulfur relay protein [K11179; EC 2.8.1.-]
- mnmA (V8F66_06140): (GenBank) tRNA 2-thiouridine(34) synthase MnmA [K00566; EC 2.8.1.13]
- moaE (V8F66_11770): (GenBank) molybdopterin synthase catalytic subunit MoaE [K03635; EC 2.8.1.12]
- moaA (V8F66_10370): (GenBank) GTP 3',8-cyclase MoaA [K03639; EC 4.1.99.22]
- moaA (V8F66_18335): (GenBank) GTP 3',8-cyclase MoaA [K03639; EC 4.1.99.22]
- moeB (V8F66_14395): (GenBank) molybdopterin-synthase adenylyltransferase MoeB [K21029; EC 2.7.7.80]
- moaC (V8F66_11775): (GenBank) cyclic pyranopterin monophosphate synthase MoaC [K03637; EC 4.6.1.17]
- moaB (V8F66_10355): (GenBank) molybdenum cofactor biosynthesis protein B [K03638; EC 2.7.7.75]
- moaB (V8F66_18270): (GenBank) molybdenum cofactor biosynthesis protein B [K03638; EC 2.7.7.75]
- thiS (V8F66_20465): (GenBank) sulfur carrier protein ThiS [K03154]
